tetrapyrrole biosynthesis I (from glutamate) in Fistulifera solaris
Subsystem of phaeogem Fistulifera solaris, a genome-scale metabolic model of Fistulifera solaris. It holds 6 reactions and 30 genes.

1. glutamyl-tRNA synthetase (GLURS-RXN)
   a tRNAglu + L-glutamate + ATP => an L-glutamyl-[tRNAGlu] + diphosphate + AMP  (cytosol)
   Genes: (FisN_16Lh092 and FisN_16Hh092) or (FisN_22Lh114 and FisN_22Hh114) or (FisN_17Lh103 and FisN_17Hh103) or (FisN_10Lh101 and FisN_10Hh101) or (FisN_31Lh045 and FisN_31Hh045) or (FisN_6Hh098 and FisN_6Lh098) or (FisN_15Hh204 and FisN_15Lh204) or (FisN_15Hh204 and FisN_15Lh204 and FisN_5Lh202 and FisN_5Hh202) or (FisN_5Lh202 and FisN_5Hh202)

2. glutamyl-tRNA reductase (GLUTRNAREDUCT-RXN)
   an L-glutamyl-[tRNAGlu] + NADPH + H+ => (S)-4-amino-5-oxopentanoate + NADP+ + a tRNAglu  (cytosol)
   Genes: FisN_12Lh334 and FisN_12Hh334

3. glutamate-1-semialdehyde 2,1-aminomutase (GSAAMINOTRANS-RXN)
   (S)-4-amino-5-oxopentanoate => 5-aminolevulinate  (cytosol)
   Genes: FisN_8Hh045 and FisN_8Lh045

4. porphobilinogen synthase (PORPHOBILSYNTH-RXN)
   2 5-aminolevulinate => H+ + 2 H2O + porphobilinogen  (cytosol)
   Genes: (FisN_1Hh078 and FisN_1Lh078) or (FisN_18Hh080 and FisN_18Lh080) or (FisN_3Hh426 and FisN_3Lh426)

5. hydroxymethylbilane synthase (OHMETHYLBILANESYN-RXN)
   4 porphobilinogen + H2O => preuroporphyrinogen + 4 ammonium  (cytosol)
   Genes: FisN_18Hh226 and FisN_18Lh226

6. uroporphyrinogen-III synthase (UROGENIIISYN-RXN)
   preuroporphyrinogen => uroporphyrinogen-III + H2O  (cytosol)
   Genes: (FisN_8Lh197 and FisN_8Hh197) or (FisN_18Hh226 and FisN_18Lh226)

Genes: FisN_16Lh092, FisN_16Hh092, FisN_22Lh114, FisN_22Hh114, FisN_17Lh103, FisN_17Hh103, FisN_10Lh101, FisN_10Hh101, FisN_31Lh045, FisN_31Hh045, FisN_6Hh098, FisN_6Lh098, FisN_15Hh204, FisN_15Lh204, FisN_5Lh202, FisN_5Hh202, FisN_12Lh334, FisN_12Hh334, FisN_8Hh045, FisN_8Lh045, FisN_18Hh226, FisN_18Lh226, FisN_1Hh078, FisN_1Lh078, FisN_18Hh080, FisN_18Lh080, FisN_3Hh426, FisN_3Lh426, FisN_8Lh197, FisN_8Hh197